EIF5A hypusination in Drosophila willistoni

Class: Protein modification. Proteins placed by automatic annotation (unreviewed entries).

Member: deoxyhypusine monooxygenase (EC 1.14.99.29). Genes: nero (Dwil_GK14046, B4NL57)
  [eIF5A protein]-deoxyhypusine + AH2 + O2 = [eIF5A protein]-hypusine + A + H2O [RHEA:14101]
